# OGLUM09G05680 targets (part 2 of 7)

Organism: Oryza glumaepatula
Source: PlantRegMap
Method: promoter scan with the factor's binding motif, no further support

Genes with the motif in their promoter, continued:
OGLUM08G22680, OGLUM07G21030, OGLUM03G36860, OGLUM11G03610, OGLUM07G14950, OGLUM10G01830, OGLUM01G39130, OGLUM09G03460, OGLUM04G12850, OGLUM06G06950, OGLUM03G31310, OGLUM06G26580, OGLUM02G37880, OGLUM12G21420, OGLUM03G39240, OGLUM07G05060, OGLUM01G18120, EPlOGLuG00000003448, OGLUM02G06070, OGLUM07G24470, OGLUM03G39600, OGLUM02G35020, OGLUM01G22050, OGLUM04G04590, OGLUM07G21110,
OGLUM02G07590, OGLUM05G07720, OGLUM08G25360, OGLUM06G02270, OGLUM08G08630, OGLUM01G06950, OGLUM03G07540, OGLUM01G47090, OGLUM01G06530, OGLUM07G22660, OGLUM07G01290, OGLUM02G11500, OGLUM07G19080, OGLUM09G17050, OGLUM06G23120, OGLUM02G19800, OGLUM12G02910, OGLUM06G22310, OGLUM05G12930, OGLUM02G08820, OGLUM04G28340, OGLUM03G20280, EPlOGLuG00000000783, OGLUM01G35830, OGLUM09G04340,
OGLUM01G03880, OGLUM01G17770, OGLUM01G19350, OGLUM02G30040, OGLUM08G25000, OGLUM07G03280, OGLUM03G34330, OGLUM01G22680, OGLUM03G00700, OGLUM04G22760, OGLUM03G23150, OGLUM08G11540, OGLUM04G14560, OGLUM12G18210, OGLUM07G02680, OGLUM04G30770, OGLUM04G29260, OGLUM06G20160, OGLUM07G23960, OGLUM01G12280, EPlOGLuG00000000542, OGLUM07G06670, OGLUM03G06930, OGLUM09G19450, OGLUM03G01450,
OGLUM05G00400, OGLUM02G11050, OGLUM06G00440, OGLUM09G04330, OGLUM09G06580, OGLUM01G25900, OGLUM10G08900, OGLUM12G16380, OGLUM01G32430, OGLUM01G03620, OGLUM06G02040, OGLUM03G33670, OGLUM03G37710, OGLUM06G13990, OGLUM10G14470, OGLUM04G06610, OGLUM01G27340, OGLUM05G14240, OGLUM06G01150, OGLUM12G05480, OGLUM10G19440, OGLUM11G04540, OGLUM09G20670, OGLUM05G05470, OGLUM05G26650,
OGLUM09G15470, OGLUM08G16390, OGLUM04G03420, OGLUM06G15660, OGLUM06G05440, OGLUM01G11440, OGLUM06G19480, OGLUM07G21690, OGLUM08G23390, OGLUM11G22130, OGLUM02G27150, OGLUM05G17810, OGLUM08G24240, OGLUM03G07450, OGLUM03G37170, OGLUM03G08370, OGLUM01G19840, OGLUM10G02520, OGLUM03G37540, OGLUM03G00600, OGLUM06G05200, OGLUM02G35010, OGLUM11G00380, OGLUM05G01940, OGLUM06G29090,
OGLUM04G21650, OGLUM06G17040, OGLUM02G09970, OGLUM04G11910, OGLUM01G25380, OGLUM08G13140, OGLUM07G03250, OGLUM10G05550, OGLUM11G16330, OGLUM06G16470, OGLUM02G39350, OGLUM03G25270, OGLUM12G19850, OGLUM05G27060, OGLUM12G00760, OGLUM03G29990, OGLUM03G06700, OGLUM11G04490, OGLUM10G00280, EPlOGLuG00000000659, OGLUM06G09280, OGLUM05G03160, OGLUM06G28330, OGLUM01G24140, OGLUM03G26720,
OGLUM09G14060, OGLUM04G27170, EPlOGLuG00000000546, OGLUM12G11620, OGLUM10G09100, OGLUM02G14350, OGLUM01G49600, OGLUM04G03810, OGLUM12G03640, OGLUM08G01010, OGLUM08G04610, OGLUM03G12740, OGLUM10G03430, OGLUM06G02190, OGLUM07G27340, OGLUM03G21120, OGLUM02G36900, OGLUM05G21900, OGLUM05G14320, OGLUM05G08600, OGLUM06G17960, OGLUM01G15020, OGLUM11G04560, OGLUM06G26840, OGLUM04G13180,
OGLUM04G15060, OGLUM08G08790, OGLUM01G03100, OGLUM03G12610, OGLUM05G19590, OGLUM03G27680, OGLUM03G17460, OGLUM07G18950, OGLUM09G00510, OGLUM06G03900, OGLUM04G03840, OGLUM08G21540, OGLUM09G03440, OGLUM10G06680, OGLUM07G23810, OGLUM09G02960, OGLUM06G08490, OGLUM03G40810, OGLUM12G15070, OGLUM01G29440, OGLUM03G36580, OGLUM08G13000, OGLUM03G39180, OGLUM01G42500, OGLUM10G14110,
OGLUM12G21150, OGLUM07G05590, OGLUM09G12620, OGLUM12G21490, EPlOGLuG00000002261, OGLUM05G22680, OGLUM11G11020, OGLUM10G03740, OGLUM03G19250, OGLUM08G23490, OGLUM01G48430, OGLUM03G04190, OGLUM05G27540, OGLUM12G17700, OGLUM10G14710, OGLUM02G15650, OGLUM01G24690, OGLUM06G11740, OGLUM11G16470, OGLUM12G09230, OGLUM01G45260, OGLUM02G06910, OGLUM07G07090, OGLUM12G04500, OGLUM02G17600,
OGLUM08G04500, OGLUM02G34270, OGLUM01G33670, OGLUM08G19840, OGLUM11G15030, OGLUM03G37350, OGLUM02G05050, OGLUM09G20540, OGLUM02G12350, OGLUM01G34500, OGLUM04G08040, OGLUM05G11430, OGLUM12G19790, OGLUM02G36810, OGLUM02G26550, OGLUM12G13790, OGLUM03G14330, OGLUM10G03150, OGLUM09G08830, OGLUM03G35480, OGLUM11G03520, OGLUM11G17800, OGLUM07G02580, OGLUM04G12620, OGLUM01G00910,
OGLUM08G08420, OGLUM06G05320, OGLUM10G02710, OGLUM01G28780, OGLUM05G24910, OGLUM05G12300, OGLUM07G09090, OGLUM01G27140, OGLUM05G03520, OGLUM02G39130, OGLUM05G04910, OGLUM10G13260, OGLUM06G25140, OGLUM08G17070, OGLUM04G05080, OGLUM01G37390, EPlOGLuG00000000576, OGLUM11G17060, OGLUM04G06840, OGLUM05G26660, EPlOGLuG00000000609, EPlOGLuG00000002805, OGLUM06G27470, OGLUM01G07420, OGLUM04G19570,
OGLUM07G14380, OGLUM08G21660, OGLUM10G19930, EPlOGLuG00000000423, OGLUM08G18490, OGLUM07G09660, OGLUM02G26080, OGLUM03G36100, OGLUM05G12200, OGLUM03G14300, OGLUM01G47440, OGLUM05G02880, OGLUM06G17360, OGLUM03G20070, OGLUM05G26420, OGLUM02G24160, OGLUM01G11100, OGLUM11G02820, OGLUM10G18120, OGLUM08G22650, OGLUM10G09450, OGLUM02G23500, OGLUM01G23080, OGLUM09G19670, OGLUM02G12570,
OGLUM03G01420, OGLUM01G05400, OGLUM10G17650, OGLUM07G06460, OGLUM04G09770, OGLUM09G08970, OGLUM05G27740, OGLUM11G09600, OGLUM02G00930, OGLUM03G35960, OGLUM06G25310, OGLUM05G12750, OGLUM08G04230, OGLUM09G15690, OGLUM03G18400, OGLUM09G01850, OGLUM11G17290, OGLUM05G17380, OGLUM02G11720, OGLUM11G03600, OGLUM03G39050, OGLUM11G02570, OGLUM01G30950, OGLUM07G10380, OGLUM03G29500,
OGLUM05G13480, OGLUM08G09970, OGLUM02G16010, OGLUM07G16860, OGLUM04G16200, OGLUM05G02720, OGLUM05G01220, OGLUM10G12810, OGLUM03G05550, OGLUM09G19140, OGLUM05G27440, OGLUM02G07270, OGLUM01G08980, OGLUM06G22590, OGLUM05G13900, EPlOGLuG00000003369, OGLUM02G26590, OGLUM08G01610, OGLUM03G14450, OGLUM05G21490, OGLUM02G17280, OGLUM10G12640, OGLUM12G19570, OGLUM02G30350, OGLUM04G13140,
OGLUM05G16900, OGLUM03G25420, OGLUM12G14110, OGLUM11G01020, OGLUM05G19640, EPlOGLuG00000003522, OGLUM11G02030, OGLUM11G01950, OGLUM05G23670, EPlOGLuG00000000132, OGLUM07G04290, OGLUM06G02330, OGLUM01G12810, OGLUM07G24340, OGLUM10G04250, OGLUM12G04350, OGLUM04G14770, OGLUM06G01590, OGLUM04G27710, OGLUM09G00450, OGLUM02G23540, OGLUM04G30690, OGLUM03G23610, OGLUM09G14260, OGLUM01G45680,
OGLUM06G06570, OGLUM10G15630, OGLUM03G29150, OGLUM12G11280, OGLUM03G21250, OGLUM12G03660, OGLUM03G27950, OGLUM07G21490, OGLUM02G37150, OGLUM02G30510, OGLUM03G35860, OGLUM01G26860, OGLUM03G32740, OGLUM05G00940, OGLUM10G15810, OGLUM10G17530, OGLUM03G28450, OGLUM09G10960, OGLUM08G03760, OGLUM04G21740, OGLUM12G04340, OGLUM11G10210, OGLUM08G17440, EPlOGLuG00000000625, OGLUM11G12710,
OGLUM11G17450, OGLUM07G02440, OGLUM12G18340, OGLUM01G13570, OGLUM12G19410, OGLUM03G22680, OGLUM02G28520, OGLUM06G12440, OGLUM06G14470, OGLUM12G00900, OGLUM02G21340, OGLUM12G12670, OGLUM11G15300, OGLUM09G00500, OGLUM07G00570, OGLUM09G18480, OGLUM06G09170, OGLUM08G02480, OGLUM12G07120, OGLUM08G00780, OGLUM06G04090, OGLUM08G03850, OGLUM06G16240, OGLUM02G01580, OGLUM08G15270,
OGLUM11G01400, OGLUM02G00730, OGLUM04G18270, OGLUM07G01210, OGLUM06G27170, OGLUM09G19080, OGLUM04G12740, OGLUM06G16730, OGLUM04G05430, OGLUM01G24980, OGLUM01G37120, OGLUM03G05310, OGLUM01G32140, OGLUM01G34000, OGLUM09G13300, OGLUM01G27460, OGLUM07G23950, OGLUM07G23630, OGLUM03G34290, OGLUM04G10440, OGLUM04G25450, OGLUM04G05320, OGLUM03G06550, OGLUM07G09250, OGLUM10G14800,
OGLUM04G28710, OGLUM08G23210, OGLUM01G43580, OGLUM01G08330, OGLUM08G11950, OGLUM07G24240, OGLUM03G05360, OGLUM05G24310, OGLUM06G23330, OGLUM12G21520, OGLUM02G27140, OGLUM11G11780, OGLUM03G17800, OGLUM03G17220, OGLUM04G25470, OGLUM10G07010, OGLUM01G28550, OGLUM05G05710, OGLUM03G40610, OGLUM02G24420, OGLUM05G07170, OGLUM07G15580, OGLUM06G22250, OGLUM03G36440, OGLUM06G25200,
OGLUM10G02200, OGLUM11G03450, OGLUM06G11970, OGLUM05G11890, OGLUM03G36330, OGLUM01G30770, OGLUM02G03160, OGLUM01G15850, OGLUM08G17890, OGLUM08G11050, EPlOGLuG00000000725, OGLUM06G00850, OGLUM06G19490, OGLUM05G13170, OGLUM07G22750, OGLUM05G17440, OGLUM08G11000, OGLUM06G25300, OGLUM11G06410, OGLUM08G16470, OGLUM04G28890, OGLUM11G20250, OGLUM02G23180, OGLUM07G07270, OGLUM05G01910,
OGLUM03G17600, OGLUM12G05500, OGLUM07G11420, OGLUM01G02310, OGLUM01G47950, OGLUM11G00450, OGLUM03G23260, OGLUM01G36330, OGLUM07G05850, OGLUM02G05120, OGLUM03G09190, OGLUM02G36520, OGLUM04G14360, OGLUM05G00420, OGLUM04G20930, OGLUM03G27310, OGLUM06G08980, OGLUM07G23700, OGLUM03G08770, OGLUM01G44680, OGLUM04G27520, OGLUM11G03070, OGLUM08G24220, OGLUM01G03870, OGLUM02G29560,
OGLUM01G10380, OGLUM03G24700, OGLUM11G00770, EPlOGLuG00000000403, OGLUM07G05490, OGLUM04G27200, OGLUM06G23440, OGLUM12G03670, OGLUM10G19490, OGLUM10G18670, OGLUM11G18000, OGLUM07G10900, OGLUM10G10380, OGLUM11G19310, OGLUM06G02670, OGLUM01G10280, OGLUM11G15260, OGLUM02G02800, OGLUM12G08100, OGLUM12G11940, OGLUM01G29960, OGLUM07G18990, OGLUM08G22270, OGLUM12G16880, OGLUM11G08720,
OGLUM02G19030, OGLUM12G01680, OGLUM02G21530, OGLUM05G09910, OGLUM09G10840, OGLUM05G01590, OGLUM01G29560, OGLUM10G18470, OGLUM05G17390, OGLUM09G16170, OGLUM12G03490, OGLUM05G22820, OGLUM04G16760, OGLUM07G23070, OGLUM07G02470, OGLUM04G06100, OGLUM12G09350, OGLUM04G04460, OGLUM01G36590, OGLUM09G07760, OGLUM09G18730, OGLUM06G04340, OGLUM01G10680, OGLUM04G23380, OGLUM07G00430,
OGLUM07G05750, OGLUM03G39990, OGLUM01G13230, OGLUM01G42490, OGLUM04G00760, OGLUM05G22250, OGLUM02G27760, OGLUM11G13420, OGLUM10G18730, OGLUM05G18170, OGLUM01G05190, OGLUM08G02210, OGLUM04G29900, OGLUM09G19520, OGLUM07G04660, OGLUM11G07750, OGLUM03G00880, OGLUM02G02040, OGLUM05G21530, OGLUM09G10260, OGLUM07G01370, OGLUM08G22560, OGLUM02G34640, OGLUM07G20270, OGLUM09G00120,
OGLUM12G01810, OGLUM08G02340, OGLUM07G26470, OGLUM12G14920, OGLUM08G15430, OGLUM01G36430, OGLUM06G11180, OGLUM07G15690, OGLUM02G05440, OGLUM01G15450, EPlOGLuG00000002453, OGLUM02G30660, OGLUM02G22190, OGLUM11G11760, OGLUM07G01200, OGLUM07G21250, OGLUM02G36880, OGLUM06G26260, OGLUM02G20300, OGLUM01G25670, OGLUM01G00490, OGLUM04G17460, OGLUM03G20580, OGLUM01G40620, OGLUM03G07290,
OGLUM04G03140, OGLUM09G20590, OGLUM09G15310, OGLUM12G22100, OGLUM01G19340, OGLUM12G06290, OGLUM07G15290, OGLUM07G01360, OGLUM06G04160, OGLUM04G28090, OGLUM10G14780, OGLUM08G08940, OGLUM04G18380, OGLUM03G11020, OGLUM06G23230, OGLUM09G09670, OGLUM04G11230, OGLUM02G36310, OGLUM10G09290, OGLUM09G19980, OGLUM03G20090, OGLUM08G24820, OGLUM07G11790, OGLUM04G02000, OGLUM12G19440,
OGLUM02G20610, OGLUM10G15030, OGLUM02G15900, OGLUM05G09120, OGLUM07G23800, OGLUM09G18320, OGLUM04G05010, OGLUM02G10290, OGLUM09G12090, OGLUM12G04890, OGLUM04G13780, OGLUM06G28010, OGLUM04G12900, OGLUM03G34680, OGLUM11G09280, OGLUM03G34840, OGLUM12G16300, OGLUM04G26610, OGLUM03G25240, OGLUM08G03990, OGLUM06G26760, OGLUM03G19760, OGLUM03G23770, OGLUM02G35470, OGLUM10G09660,
OGLUM07G10410, OGLUM04G24780, OGLUM06G06970, EPlOGLuG00000003163, OGLUM11G16860, OGLUM08G20890, OGLUM02G22220, OGLUM02G23690, OGLUM08G06530, OGLUM10G02260, OGLUM01G48340, OGLUM04G08570, OGLUM12G16480, OGLUM01G19360, OGLUM03G32030, OGLUM03G36170, OGLUM01G12010, OGLUM05G17320, OGLUM09G17880, OGLUM07G25310, OGLUM08G22150, OGLUM11G20840, OGLUM03G25610, OGLUM06G07640, OGLUM05G06100,
OGLUM03G20750, OGLUM09G11770, OGLUM02G18870, OGLUM07G06850, OGLUM08G15090, OGLUM08G17310, OGLUM04G29240, OGLUM04G29390, OGLUM12G18400, OGLUM01G16590, OGLUM02G37160, OGLUM10G07600, OGLUM10G12220, OGLUM08G20050, OGLUM07G25040, OGLUM01G34540, OGLUM08G19790, OGLUM11G00460, OGLUM09G00470, OGLUM02G19080, EPlOGLuG00000001000, OGLUM02G00160, OGLUM06G27410, OGLUM01G04810, OGLUM09G12970,
OGLUM08G10230, OGLUM03G15670, OGLUM07G07760, OGLUM01G12450, EPlOGLuG00000001283, OGLUM06G08590, OGLUM04G21140, EPlOGLuG00000003415, OGLUM01G12180, OGLUM02G00140, OGLUM02G13920, OGLUM02G39630, OGLUM03G37660, OGLUM07G23610, OGLUM12G02560, OGLUM07G19060, OGLUM05G09500, OGLUM02G15290, OGLUM04G20080, OGLUM09G18950, OGLUM02G02730, OGLUM11G11090, OGLUM03G17330, OGLUM12G10000, OGLUM12G11990,
OGLUM10G16750, OGLUM07G18170, OGLUM02G16050, OGLUM01G29710, OGLUM03G09960, OGLUM02G27100, OGLUM02G08360, OGLUM01G30740, OGLUM09G00180, OGLUM08G09580, OGLUM04G26880, OGLUM06G00200, OGLUM02G14470, OGLUM09G03690, OGLUM05G04980, OGLUM01G45900, OGLUM05G25830, OGLUM02G25740, OGLUM02G25950, OGLUM07G21540, OGLUM05G00290, OGLUM01G45420, OGLUM02G11080, OGLUM02G15090, OGLUM08G09720,
OGLUM03G29270, OGLUM05G29710, OGLUM08G02900, OGLUM04G04340, OGLUM10G19430, OGLUM05G23070, OGLUM11G00430, OGLUM01G14820, OGLUM01G23820, OGLUM04G28850, OGLUM12G20580, OGLUM03G20460, OGLUM06G29440, OGLUM06G20360, OGLUM09G19110, OGLUM01G02540, OGLUM01G11990, OGLUM11G14250, OGLUM11G13840, OGLUM03G17170, OGLUM08G09150, OGLUM04G27330, OGLUM12G04520, OGLUM06G05480, OGLUM05G09330,
OGLUM11G11240, OGLUM12G20710, OGLUM02G19050, OGLUM05G08150, OGLUM08G22900, OGLUM03G14870, OGLUM07G05130, OGLUM06G23510, OGLUM01G49550, OGLUM05G10670, OGLUM11G14860, OGLUM07G21450, OGLUM08G20580, OGLUM11G21350, OGLUM05G03080, OGLUM09G10030, OGLUM11G04630, OGLUM01G00030, OGLUM03G36560, OGLUM02G14800, OGLUM11G02670, OGLUM10G15790, OGLUM12G18580, OGLUM07G25160, OGLUM08G10190,
OGLUM02G12910, OGLUM04G10990, OGLUM01G17790, OGLUM04G21980, OGLUM03G06920, OGLUM12G02870, OGLUM09G04110, OGLUM02G00060, OGLUM05G01410, OGLUM07G07790, OGLUM01G28510, OGLUM01G43900, OGLUM07G22610, OGLUM06G24080, OGLUM01G39890, OGLUM04G09020, OGLUM03G33770, OGLUM02G28530, OGLUM12G20330, OGLUM03G27520, OGLUM03G10120, OGLUM03G10550, OGLUM03G28940, OGLUM10G14340, OGLUM07G13290,
OGLUM04G10760, OGLUM04G13600, OGLUM12G08020, OGLUM02G19810, OGLUM10G05300, OGLUM04G18710, OGLUM07G21460, OGLUM01G43950, OGLUM09G18800, OGLUM08G22520, OGLUM04G07280, OGLUM12G10350, OGLUM01G04360, OGLUM01G05340, OGLUM05G03550, OGLUM04G23140, OGLUM06G20470, OGLUM04G02950, OGLUM08G22730, OGLUM06G12540, OGLUM06G05590, OGLUM04G08930, OGLUM10G06580, OGLUM03G24490, OGLUM06G27920,
OGLUM07G06650, OGLUM02G34900, OGLUM03G13980, OGLUM06G11230, OGLUM03G30520, OGLUM01G01950, OGLUM06G02340, OGLUM08G15710, OGLUM03G05440, OGLUM03G29440, OGLUM06G28670, OGLUM12G05350, EPlOGLuG00000000994, OGLUM01G35040, OGLUM04G24520, OGLUM02G16650, OGLUM01G41090, OGLUM09G17820, OGLUM01G03920, OGLUM08G13870, OGLUM05G14170, OGLUM03G17350, EPlOGLuG00000000450, OGLUM01G47270, OGLUM01G09350,
OGLUM08G25060, OGLUM10G18820, OGLUM06G10100, OGLUM04G16960, OGLUM04G27050, OGLUM08G24710, OGLUM10G08160, OGLUM12G07070, OGLUM08G15790, OGLUM09G18540, OGLUM06G27650, OGLUM08G18960, OGLUM06G29340, OGLUM05G10560, OGLUM08G18810, OGLUM03G04430, OGLUM02G15210, OGLUM05G27210, OGLUM03G14030, OGLUM02G32870, OGLUM03G06350, OGLUM08G09560, OGLUM07G25020, OGLUM01G42430, EPlOGLuG00000002746,
OGLUM01G05560, OGLUM02G02250, EPlOGLuG00000003424, OGLUM04G23750, OGLUM08G03910, OGLUM01G28080, OGLUM03G05350, OGLUM01G48750, OGLUM08G20220, OGLUM01G49840, OGLUM01G15720, OGLUM09G01210, OGLUM10G10850, OGLUM09G01780, OGLUM09G01070, OGLUM09G03100, OGLUM04G13390, OGLUM09G03170, OGLUM01G37290, OGLUM02G39590, OGLUM12G15990, OGLUM05G11670, OGLUM04G15310, OGLUM09G13610, OGLUM04G29040,
OGLUM07G04030, OGLUM05G15590, OGLUM12G09940, OGLUM02G16720, OGLUM01G18170, OGLUM07G00420, OGLUM11G01070, OGLUM11G07590, OGLUM03G39090, OGLUM02G08750, OGLUM02G01170, OGLUM09G14730, OGLUM10G16230, OGLUM03G41380, OGLUM06G24280, OGLUM01G22250, OGLUM05G01080, OGLUM12G14990, OGLUM05G20770, OGLUM12G19280, OGLUM11G02800, OGLUM05G05800, OGLUM07G05770, OGLUM08G11880, OGLUM07G19100,
OGLUM06G18490, OGLUM10G15950, OGLUM04G12720, OGLUM05G06240, OGLUM03G30070, OGLUM10G11290, EPlOGLuG00000001347, OGLUM08G04760, OGLUM03G20520, OGLUM07G05580, OGLUM09G03960, OGLUM09G04100, OGLUM07G02230, OGLUM05G14150, OGLUM02G38200, OGLUM05G16180, OGLUM09G05920, OGLUM12G16890, OGLUM01G49360, OGLUM10G03510, OGLUM07G24140, OGLUM02G27050, OGLUM02G16600, OGLUM07G02090, OGLUM02G31060,
OGLUM02G20530, OGLUM02G18410, OGLUM03G02020, OGLUM05G16450, OGLUM04G23630, OGLUM03G06420, OGLUM03G34780, OGLUM10G07340, OGLUM03G17020, OGLUM03G04060, OGLUM10G05160, OGLUM04G19610, OGLUM04G18170, OGLUM12G08680, OGLUM07G18930, OGLUM09G05250, EPlOGLuG00000000088, OGLUM10G07270, OGLUM01G22450, OGLUM10G19420, OGLUM04G04140, OGLUM08G16950, OGLUM12G15970, OGLUM04G10000, OGLUM03G41230,
OGLUM07G04630, OGLUM06G28740, OGLUM02G27130, OGLUM07G21480, EPlOGLuG00000003205, OGLUM08G09160, OGLUM10G01530, OGLUM09G12960, OGLUM02G09790, OGLUM04G13590, OGLUM08G01720, OGLUM08G11450, OGLUM08G14960, OGLUM11G20350, OGLUM07G21170, OGLUM07G07640, OGLUM12G09720, OGLUM05G16590, OGLUM10G09870, OGLUM04G16580, OGLUM01G45840, OGLUM03G05060, OGLUM09G11570, OGLUM02G25440, OGLUM02G28940,
OGLUM01G21580, OGLUM03G31010, OGLUM04G13080, OGLUM10G10790, OGLUM02G20200, OGLUM08G19490, OGLUM04G18860, OGLUM05G03200, OGLUM09G01300, OGLUM04G22780, OGLUM06G17300, OGLUM03G30890, OGLUM11G12470, OGLUM05G19200, OGLUM10G12910, OGLUM12G11050, OGLUM10G18790, OGLUM10G13140, OGLUM11G16490, OGLUM06G00780, OGLUM06G18560, OGLUM01G06770, OGLUM03G30940, OGLUM01G32340, OGLUM01G43560,
OGLUM02G03060, OGLUM02G39690, OGLUM01G30850, OGLUM12G00610, OGLUM03G38230, OGLUM06G04260, OGLUM05G17480, OGLUM10G01020, OGLUM06G28600, OGLUM03G11680, OGLUM06G28080, OGLUM08G13040, OGLUM08G23050, OGLUM05G27600, OGLUM08G20950, OGLUM12G12880, OGLUM04G05630, OGLUM02G10230, OGLUM01G10160, OGLUM11G17320, OGLUM06G07100, OGLUM07G02850, OGLUM07G05440, OGLUM02G20640, OGLUM11G18170,
OGLUM01G36400, OGLUM05G26040, OGLUM02G31750, OGLUM09G05090, OGLUM01G00650, OGLUM04G03220, OGLUM03G16320, OGLUM12G20220, OGLUM06G27490, OGLUM03G29770, OGLUM03G32970, OGLUM05G24260, EPlOGLuG00000002422, OGLUM09G11730, OGLUM01G48480, OGLUM12G07450, OGLUM05G29340, EPlOGLuG00000002284, OGLUM03G37320, OGLUM11G01230, OGLUM03G22320, OGLUM03G07490, OGLUM03G14070, OGLUM03G05160, OGLUM06G20420,
OGLUM02G00940, OGLUM10G16330, OGLUM07G00380, OGLUM10G00010, OGLUM08G03730, OGLUM05G06780, OGLUM03G10250, OGLUM12G04370, OGLUM04G16880, OGLUM03G39880, OGLUM03G17920, OGLUM01G44380, OGLUM01G12500, OGLUM06G03580, OGLUM02G11100, OGLUM10G08480, OGLUM08G09550, OGLUM03G09070, OGLUM06G05610, OGLUM09G08170, OGLUM07G19260, OGLUM12G12420, OGLUM12G20550, OGLUM06G29130, OGLUM06G09860,
OGLUM08G21750, OGLUM12G04320, OGLUM11G07600, OGLUM12G08870, OGLUM08G13290, OGLUM09G07210, OGLUM03G29860, OGLUM02G17780, OGLUM10G08570, OGLUM02G02950, OGLUM08G15870, OGLUM09G09780, OGLUM03G00780, OGLUM05G20950, OGLUM04G02870, OGLUM01G47600, OGLUM07G10920, OGLUM12G08390, OGLUM06G12650, OGLUM09G14420, OGLUM08G07380, OGLUM05G03480, OGLUM05G12030, OGLUM06G10930, OGLUM08G17330,
OGLUM10G05450, OGLUM07G25870, OGLUM02G02910, OGLUM08G22470, OGLUM02G30340, OGLUM01G39410, OGLUM01G44060, OGLUM05G22810, OGLUM01G18240, OGLUM01G45050, OGLUM07G01720, OGLUM10G18240, OGLUM11G02910, OGLUM03G14000, OGLUM09G15560, OGLUM05G24470, OGLUM11G17830, OGLUM02G01240, OGLUM12G14280, OGLUM07G15990, OGLUM06G15290, OGLUM01G01970, OGLUM06G05010, OGLUM08G22690, OGLUM01G02410,
OGLUM12G10250, OGLUM01G31240, OGLUM09G17630, EPlOGLuG00000000272, OGLUM10G13440, OGLUM08G05800, OGLUM06G03080, OGLUM10G08910, OGLUM06G12120, OGLUM11G06770, OGLUM02G24870, OGLUM06G00460, OGLUM07G07300, OGLUM09G03760, OGLUM06G23590, OGLUM04G13350, OGLUM08G05790, OGLUM05G26500, OGLUM01G49740, OGLUM06G28390, OGLUM09G17950, OGLUM03G24020, OGLUM12G17540, OGLUM07G18150, OGLUM11G15340,
OGLUM03G21460, OGLUM05G06930, OGLUM12G04410, OGLUM04G08810, OGLUM06G08480, OGLUM06G02640, OGLUM01G13160, OGLUM07G16010, OGLUM04G30720, OGLUM07G25670, OGLUM03G13510, OGLUM04G26570, OGLUM10G18040, OGLUM01G20700, OGLUM03G31120, OGLUM09G11250, OGLUM03G16000, OGLUM02G31460, OGLUM07G26530, OGLUM01G31260, OGLUM11G15600, OGLUM12G03110, OGLUM08G01920, OGLUM05G04320, OGLUM12G07970,
OGLUM05G25970, OGLUM06G25380, OGLUM05G01640, OGLUM02G03680, OGLUM02G16320, OGLUM04G16470, OGLUM10G02850, OGLUM01G14610, OGLUM02G02110, OGLUM07G25190, OGLUM08G22910, OGLUM09G12860, OGLUM08G15580, OGLUM06G02510, OGLUM06G11220, OGLUM03G32020, OGLUM03G11270, OGLUM06G20430, OGLUM09G14920, OGLUM05G03280, OGLUM12G02630, OGLUM06G22360, OGLUM08G16480, OGLUM06G11850, OGLUM05G27070,
OGLUM01G20660, OGLUM06G07710, OGLUM08G15180, OGLUM09G10680, OGLUM09G03640, OGLUM11G12590, OGLUM02G33340, OGLUM10G08760, OGLUM08G10650, OGLUM01G15870, OGLUM10G09350, OGLUM07G12210, OGLUM01G08310, OGLUM04G03680, OGLUM07G22780, OGLUM02G37960, OGLUM07G03260, OGLUM01G39990, OGLUM05G02610, OGLUM02G16900, OGLUM03G23900, OGLUM07G10710, OGLUM02G39570, OGLUM12G07560, OGLUM11G10190,
OGLUM04G24950, OGLUM03G24770, OGLUM07G16900, OGLUM08G22420, OGLUM06G28970, OGLUM05G28150, OGLUM11G13370, OGLUM01G39810, OGLUM02G03800, OGLUM11G05070, OGLUM03G12950, OGLUM05G28500, OGLUM01G16340, OGLUM01G07370, OGLUM01G23550, OGLUM01G07280, OGLUM03G32530, OGLUM02G02790, EPlOGLuG00000001342, OGLUM02G15880, OGLUM02G23460, OGLUM05G19450, OGLUM07G26300, OGLUM07G13000, EPlOGLuG00000001979,
OGLUM01G28710, OGLUM01G26420, OGLUM05G21700, OGLUM07G05730, OGLUM12G01480, OGLUM08G18980, OGLUM02G00190, OGLUM09G09380, OGLUM02G16230, OGLUM06G21030, OGLUM02G23530, OGLUM03G15800, OGLUM03G17310, OGLUM05G25490, OGLUM06G12520, OGLUM05G28580, EPlOGLuG00000000009, OGLUM06G18830, OGLUM03G25170, OGLUM11G16030, OGLUM09G00530, OGLUM03G13460, OGLUM02G21730, OGLUM02G02690, OGLUM04G02310,
OGLUM10G14830, OGLUM09G12850, OGLUM10G07880, OGLUM08G13820, OGLUM06G25100, OGLUM12G17630, OGLUM12G20820, OGLUM07G14980, OGLUM09G01480, OGLUM01G14410, OGLUM03G15690, OGLUM06G07000, OGLUM01G35440, OGLUM11G22600, OGLUM09G19660, OGLUM07G07860, EPlOGLuG00000000005, OGLUM03G21770, OGLUM01G28010, OGLUM08G10660, OGLUM08G03860, OGLUM11G06480, OGLUM09G11200, OGLUM08G03890, OGLUM07G03240,
OGLUM04G03080, OGLUM12G13810, OGLUM12G19710, OGLUM04G01760, OGLUM03G02720, OGLUM10G07360, OGLUM11G05860, OGLUM01G49670, OGLUM08G24880, OGLUM03G08950, OGLUM06G23650, OGLUM09G20270, OGLUM03G41260, OGLUM03G30680, OGLUM01G41080, OGLUM01G46560, OGLUM04G16740, OGLUM03G00070, OGLUM02G30170, OGLUM03G28480, OGLUM01G11920, EPlOGLuG00000003357, OGLUM09G10760, OGLUM04G11980, OGLUM11G03960,
OGLUM03G35290, OGLUM03G00720, OGLUM10G01140, OGLUM01G28740, OGLUM09G05840, OGLUM11G08640, OGLUM01G38330, OGLUM12G01840, OGLUM02G04690, OGLUM07G21820, OGLUM04G09920, OGLUM09G09620, OGLUM01G37020, OGLUM07G01520, OGLUM11G12650, OGLUM08G13690, OGLUM08G04960, OGLUM09G10280, OGLUM01G10270, OGLUM08G07880, OGLUM05G18540, OGLUM11G21590, OGLUM03G13240, OGLUM02G05430, OGLUM08G08530,
OGLUM03G30820, OGLUM06G25430, OGLUM02G38210, OGLUM06G05080, OGLUM02G33880, OGLUM06G22920, OGLUM04G22120, OGLUM12G15030, OGLUM11G14100, OGLUM05G19270, OGLUM01G19800, OGLUM09G13970, OGLUM08G05080, OGLUM11G04230, OGLUM03G01750, EPlOGLuG00000000112, OGLUM03G34620, OGLUM09G09180, OGLUM02G27400, OGLUM07G17670, OGLUM05G11270, OGLUM12G12140, OGLUM01G48660, OGLUM05G05940, OGLUM03G13640,
OGLUM06G10810, OGLUM06G10260, OGLUM11G09100, OGLUM01G20440, OGLUM07G14440, OGLUM05G03680, OGLUM02G15380, OGLUM03G35720, OGLUM01G27650, OGLUM10G04100, OGLUM08G08130, OGLUM12G07320, OGLUM07G14670, OGLUM09G15970, OGLUM06G22070, OGLUM05G25730, OGLUM04G29940, OGLUM07G01630, OGLUM09G17780, OGLUM08G24290, OGLUM11G07040, OGLUM01G49660, OGLUM05G27030, OGLUM08G11360, OGLUM10G07620,
OGLUM09G18070, OGLUM12G12590, OGLUM03G27350, OGLUM12G21530, OGLUM01G16910, OGLUM01G33980, OGLUM01G30860, OGLUM07G21380, OGLUM12G16390, OGLUM06G23530, OGLUM02G11700, OGLUM01G24350, OGLUM02G17500, OGLUM12G21820, OGLUM10G12770, OGLUM12G17350, OGLUM12G11110, OGLUM05G24010, OGLUM09G13690, OGLUM01G10760, OGLUM09G19620, OGLUM02G03480, OGLUM12G12650, OGLUM05G21840, OGLUM02G28030,
OGLUM01G25430, OGLUM07G23550, OGLUM12G14250, OGLUM03G19570, EPlOGLuG00000000276, OGLUM03G16530, OGLUM11G22200, OGLUM01G46470, OGLUM08G25110, OGLUM05G14100, EPlOGLuG00000000601, OGLUM05G12280, OGLUM09G20150, OGLUM12G04710, OGLUM12G11740, OGLUM02G20320, OGLUM07G15500, OGLUM06G26690, OGLUM11G02970, OGLUM08G18300, OGLUM09G03390, OGLUM02G29710, OGLUM04G14550, OGLUM04G08690, OGLUM09G10710,
OGLUM05G11680, OGLUM08G10410, OGLUM09G12000, OGLUM12G03880, OGLUM01G40090, OGLUM07G06270, OGLUM05G04680, OGLUM01G45600, OGLUM01G27560, OGLUM01G25560, OGLUM12G11520, OGLUM02G32590, OGLUM02G33520, OGLUM03G28220, OGLUM02G00280, OGLUM10G15500, OGLUM08G11590, OGLUM02G18400, OGLUM02G06650, OGLUM03G04760, OGLUM02G16440, OGLUM02G06340, OGLUM02G02840, OGLUM03G32760, OGLUM03G12640,
OGLUM01G45090, OGLUM08G07830, OGLUM04G29840, OGLUM04G01890, OGLUM04G07140, OGLUM02G35070, OGLUM01G29820, OGLUM05G24450, OGLUM06G19420, OGLUM07G17550, OGLUM07G13910, OGLUM02G35410, OGLUM02G35970, OGLUM06G24720, OGLUM08G14160, OGLUM01G49150, OGLUM07G08410, OGLUM11G07890, OGLUM03G33640, OGLUM01G43840, OGLUM07G03760, OGLUM10G00440, OGLUM04G15880, OGLUM02G18720, OGLUM11G07920,
OGLUM04G27160, OGLUM06G27250, OGLUM03G31790, OGLUM06G26450, OGLUM07G18970, OGLUM07G02800, OGLUM08G10760, OGLUM12G04730, OGLUM06G17180, OGLUM05G21160, OGLUM07G26710, OGLUM02G17270, OGLUM12G02460, OGLUM07G06700, OGLUM04G30300, OGLUM03G19470, OGLUM05G16720, OGLUM03G23280, OGLUM03G27410, OGLUM10G17730, OGLUM05G11770, OGLUM02G25710, OGLUM01G44790, OGLUM07G24010, OGLUM01G19520,
OGLUM01G44770, OGLUM04G07780, OGLUM03G18700, OGLUM05G28270, OGLUM06G13530, OGLUM01G47500, OGLUM09G18120, OGLUM06G18050, OGLUM01G46580, OGLUM01G09670, OGLUM07G04910, OGLUM05G10640, OGLUM05G22220, OGLUM09G03260, OGLUM01G06180, OGLUM07G09970, OGLUM01G07970, OGLUM06G16290, OGLUM01G49060, OGLUM12G05450, OGLUM03G41060, OGLUM03G22490, OGLUM07G13230, OGLUM10G16660, OGLUM02G28580,
OGLUM02G39640, OGLUM06G06530, OGLUM04G12970, OGLUM06G20120, OGLUM03G07620, OGLUM01G43700, OGLUM02G14820, OGLUM04G17650, OGLUM01G07070, OGLUM11G14680, OGLUM08G17270, OGLUM01G20040, OGLUM02G23860, OGLUM10G08330, OGLUM01G46990, OGLUM10G03420, OGLUM07G13760, OGLUM11G20090, OGLUM12G12660, OGLUM05G22030, OGLUM10G17890, OGLUM02G29940, OGLUM03G07930, OGLUM11G21740, OGLUM02G11350,
OGLUM04G09390, OGLUM02G17240, OGLUM02G36820, OGLUM06G08090, EPlOGLuG00000003546, OGLUM02G02290, OGLUM03G20850, OGLUM10G15240, OGLUM09G06210, OGLUM11G18270, OGLUM03G15450, OGLUM01G13140, OGLUM08G17880, OGLUM02G29010, OGLUM05G04270, OGLUM07G05080, OGLUM04G13050, OGLUM01G36020, OGLUM11G12960, OGLUM01G24150, OGLUM01G09370, OGLUM06G06560, OGLUM10G09200, OGLUM05G06160, OGLUM06G15520,
OGLUM05G20420, OGLUM10G07510, OGLUM10G17770, OGLUM02G09220, OGLUM03G35240, OGLUM06G09200, OGLUM11G08340, OGLUM12G10490, OGLUM03G20670, EPlOGLuG00000000492, OGLUM02G28280, OGLUM07G09160, OGLUM04G00640, OGLUM06G09820, OGLUM09G20090, OGLUM06G18270, OGLUM07G04520, OGLUM01G00360, OGLUM01G35290, OGLUM06G00020, OGLUM04G09510, OGLUM06G03870, OGLUM01G40830, OGLUM11G05340, OGLUM04G00100,
OGLUM07G09380, OGLUM01G45610, OGLUM12G12990, OGLUM02G22480, OGLUM03G11120, OGLUM06G11950, OGLUM11G03230, OGLUM07G11890, OGLUM07G04000, OGLUM04G16120, OGLUM01G08690, OGLUM09G04300, OGLUM07G26010, OGLUM05G23740, OGLUM05G02580, OGLUM05G18760, OGLUM12G20300, OGLUM10G02410, OGLUM03G34790, OGLUM11G13310, OGLUM11G16010, OGLUM02G24110, OGLUM07G06170, OGLUM12G08840, OGLUM07G00260,
OGLUM04G08870, OGLUM05G04690, OGLUM05G12340, OGLUM12G00450, OGLUM01G15650, OGLUM12G03050, OGLUM02G06680, OGLUM11G08760, OGLUM03G18130, OGLUM01G04040, OGLUM05G24980, OGLUM10G00960, OGLUM03G37640, OGLUM06G11120, OGLUM12G18460, OGLUM03G06040, OGLUM02G19780, OGLUM07G15420, OGLUM07G07770, OGLUM01G19290, OGLUM09G09290, OGLUM02G29500, OGLUM06G01080, OGLUM12G01650, EPlOGLuG00000001471,
OGLUM06G08560, OGLUM01G25450, OGLUM02G00650, OGLUM02G06010, OGLUM04G10930, OGLUM07G17200, OGLUM03G08410, OGLUM03G24960, OGLUM01G24360, OGLUM03G03490, OGLUM03G26890, OGLUM07G25590, OGLUM05G13500, OGLUM09G05510, OGLUM03G21390, OGLUM10G20000, OGLUM03G21030, OGLUM02G10530, OGLUM02G31700, OGLUM05G07200, OGLUM04G14800, OGLUM04G16890, OGLUM08G19250, OGLUM11G07420, OGLUM08G06610,
OGLUM01G46630, OGLUM02G03770, OGLUM06G17950, OGLUM01G07470, OGLUM07G26450, OGLUM09G16290, OGLUM01G09210, OGLUM02G10550, OGLUM08G24980, OGLUM01G44930, OGLUM03G25930, OGLUM09G11130, OGLUM05G05480, OGLUM09G15710, OGLUM07G04420, OGLUM11G13860, OGLUM10G13310, OGLUM01G32040, OGLUM12G02830, OGLUM12G01170, OGLUM11G12810, OGLUM12G15610, OGLUM07G15370, OGLUM10G15750, OGLUM08G08380,
OGLUM02G28880, OGLUM12G15800, OGLUM07G15830, OGLUM11G04050, OGLUM12G15530, OGLUM03G28200, OGLUM03G29450, OGLUM03G28630, OGLUM06G22120, OGLUM05G20980, OGLUM05G06270, OGLUM10G07070, OGLUM07G15960, OGLUM04G12950, OGLUM01G11460, OGLUM08G04410, OGLUM06G05470, OGLUM11G16560, OGLUM05G27120, OGLUM06G22080, OGLUM08G16710, OGLUM12G20260, OGLUM09G13140, OGLUM02G11910, OGLUM06G10740,
OGLUM11G14800, OGLUM12G09820, OGLUM12G15590, OGLUM02G36840, OGLUM05G14670, OGLUM05G05650, OGLUM10G19390, OGLUM04G14090, OGLUM06G05990, OGLUM05G19820, OGLUM04G07760, OGLUM07G06770, OGLUM01G48730, OGLUM02G09540, OGLUM09G10100, OGLUM03G12900, OGLUM03G19840, OGLUM11G13830, OGLUM04G14980, OGLUM08G08000, OGLUM04G28950, OGLUM03G18280, OGLUM01G30360, OGLUM04G21710, OGLUM11G19350,
OGLUM12G00350, OGLUM02G19110, OGLUM11G13320, OGLUM06G02500, OGLUM12G02750, OGLUM01G28540, OGLUM09G06220, OGLUM10G13630, EPlOGLuG00000002033, OGLUM02G35680, OGLUM12G09810, OGLUM10G09340, OGLUM09G16990, OGLUM06G24110, OGLUM02G23430, OGLUM01G12520, OGLUM01G44010, OGLUM07G04510, OGLUM10G04330, OGLUM04G09100, OGLUM10G19610, OGLUM06G12430, OGLUM11G22390, OGLUM09G02010, OGLUM02G30530,
OGLUM07G22500, OGLUM03G08020, OGLUM07G00050, OGLUM09G05770, OGLUM03G39570, OGLUM09G01660, OGLUM12G03300, OGLUM09G00780, OGLUM11G02190, OGLUM06G05040, OGLUM01G08640, OGLUM08G00850, OGLUM08G20810, OGLUM10G02440, OGLUM11G02350, OGLUM04G24100, OGLUM02G16370, OGLUM03G24630, OGLUM04G21410, OGLUM01G13240, OGLUM09G08470, OGLUM01G26960, OGLUM02G12980, OGLUM01G38410, OGLUM12G11430,
OGLUM03G14340, EPlOGLuG00000000279, OGLUM05G15050, OGLUM11G13090, OGLUM11G03300, OGLUM05G13750, OGLUM07G07340, OGLUM03G26040, OGLUM03G32570, OGLUM04G21720, EPlOGLuG00000001794, OGLUM03G25350, OGLUM12G21940, OGLUM01G19630, OGLUM07G18800, OGLUM02G02720, OGLUM05G28210, OGLUM01G06120, OGLUM01G32980, OGLUM07G21230, OGLUM03G28040, OGLUM05G10770, EPlOGLuG00000003376, OGLUM01G48280, OGLUM06G08520,
OGLUM02G02590, OGLUM07G04590, OGLUM05G26380, OGLUM01G43850, OGLUM08G20470, OGLUM06G05120, OGLUM11G10520, EPlOGLuG00000001728, OGLUM04G03520, OGLUM07G13530, OGLUM06G06850, OGLUM02G27020, OGLUM06G19150, OGLUM03G18010, OGLUM12G10160, OGLUM07G22220, OGLUM01G18210, OGLUM02G17260, OGLUM02G21070, OGLUM03G09060, OGLUM07G22480, OGLUM01G00120, OGLUM08G04290, OGLUM03G40890, OGLUM01G24380,
OGLUM09G17690, OGLUM03G32690, OGLUM09G06600, OGLUM04G18740, OGLUM09G18150, OGLUM07G23060, OGLUM01G32050, OGLUM09G07530, OGLUM03G04290, OGLUM05G03000, OGLUM07G23710, OGLUM02G10640, OGLUM11G22970, OGLUM10G10470, OGLUM12G03350, OGLUM08G05020, OGLUM03G08740, OGLUM09G05100, OGLUM10G16010, OGLUM09G00490, OGLUM05G21830, OGLUM09G16380, OGLUM03G40830, OGLUM02G17620, OGLUM03G30300,
OGLUM03G40510, OGLUM09G09840, OGLUM01G11740, OGLUM09G14520, OGLUM02G05850, OGLUM01G01300, OGLUM10G07460, OGLUM06G13140, OGLUM08G07220, OGLUM05G15630, OGLUM02G27230, OGLUM03G37430, OGLUM08G08250, OGLUM02G19510, OGLUM01G42560, OGLUM08G01230, OGLUM08G04860, OGLUM05G29690, OGLUM11G01780, OGLUM04G21810, OGLUM02G02540, OGLUM05G27810, OGLUM02G36470, OGLUM12G17880, OGLUM11G03290,
OGLUM03G08140, OGLUM01G18910, OGLUM10G09480, OGLUM07G24200, OGLUM01G34890, OGLUM03G13300, OGLUM04G00050, OGLUM03G28660, EPlOGLuG00000002770, OGLUM05G04640, OGLUM01G16670, OGLUM03G29550, OGLUM01G19210, OGLUM07G09820, OGLUM05G12000, OGLUM08G16520, OGLUM02G19790, OGLUM04G12570, OGLUM09G01060, OGLUM01G10460, OGLUM05G26210, OGLUM08G21730, OGLUM06G26820, OGLUM01G26210, OGLUM01G07130
